Glycine biosynthesis in Sphingobacterium humi

Class: Amino-acid biosynthesis. Proteins placed by automatic annotation (unreviewed entries).

Sub-pathway: glycine from L-serine
Step 1 of 1: glycine hydroxymethyltransferase (EC 2.1.2.1). Genes: glyA (GQF63_14965, A0A6N8L0R1)
  (6R)-5,10-methylene-5,6,7,8-tetrahydrofolate + glycine + H2O = (6S)-5,6,7,8-tetrahydrofolate + L-serine [RHEA:15481]
